Sesquiterpenoid and triterpenoid biosynthesis in Gibberella zeae (strain PH-1 / ATCC MYA-4620 / FGSC 9075 / NRRL 31084)
Subsystem of Path2Models BMID000000141470, a genome-scale metabolic model of Gibberella zeae (strain PH-1 / ATCC MYA-4620 / FGSC 9075 / NRRL 31084). It holds 4 reactions and 3 genes.
The model assigns no subsystems; reactions are grouped by the KEGG pathway of their KEGG reaction, so a group may be only a fragment of its pathway. Arrows are two-way because the pipeline did not curate directions.

1. trans,trans-farnesyl-diphosphate diphosphate-lyase (cyclizing, trichodiene-forming) (MNXR57177_i), EC 4.2.3.6
   Farnesyl diphosphate <=> diphosphate(3-) + trichodiene  (intracellular)
   Genes: FG03537_1

2. farnesyl-diphosphate:farnesyl-diphosphate farnesyltransferase (MNXR59177_i), EC 2.5.1.-, 2.5.1.103, 2.5.1.21, 2.5.1.96
   2 Farnesyl diphosphate <=> diphosphate(3-) + presqualene diphosphate  (intracellular)
   Genes: FG09381_1

3. presqualene-diphosphate diphosphate-lyase (reducing, squalene-forming) (MNXR8602_i), EC 1.3.1.-, 1.3.1.96, 2.5.1.21
   H(+) + presqualene diphosphate + NADPH <=> diphosphate(3-) + squalene + NADP(+)  (intracellular)
   Genes: FG09381_1

4. squalene,NADPH:oxygen oxidoreductase (2,3-epoxidizing) (MNXR4898_i), EC 1.14.13.132, 1.14.99.7
   H(+) + squalene + dioxygen + NADPH <=> (S)-2,3-epoxysqualene + H2O + NADP(+)  (intracellular)
   Genes: FG06215_1

Genes: FG03537_1, FG09381_1, FG06215_1